MapMan bin: Photosynthesis > photophosphorylation > ATP synthase complex > assembly
Species: Beta vulgaris subsp. vulgaris
Database: MapMan bin assignment (MapMan store resource 534)
Identifier: 1.1.9.3
Parent bin: Photosynthesis > photophosphorylation > ATP synthase complex
Child terms with annotated genes: Photosynthesis > photophosphorylation > ATP synthase complex > assembly > assembly factor (CGL160) (1); Photosynthesis > photophosphorylation > ATP synthase complex > assembly > assembly factor (BFA1) (1); Photosynthesis > photophosphorylation > ATP synthase complex > assembly > assembly factor (BFA3) (1)

Photosynthesis > photophosphorylation > ATP synthase complex > assembly > assembly factor (CGL160) (1):
- bv2_046130_pqko

Photosynthesis > photophosphorylation > ATP synthase complex > assembly > assembly factor (BFA1) (1):
bv2_040060_kfhz

Photosynthesis > photophosphorylation > ATP synthase complex > assembly > assembly factor (BFA3) (1):
bv9_216810_kdkg
